S-adenosylmethioninamine biosynthesis in Alkalilimnicola ehrlichii

Class: Amine and polyamine biosynthesis. Proteins placed by automatic annotation (unreviewed entries).

Sub-pathway: S-adenosylmethioninamine from S-adenosyl-L-methionine
Step 1 of 1: adenosylmethionine decarboxylase (EC 4.1.1.50). Genes: speD (CAL65_01535, A0A3E0X1K4)
  S-adenosyl-L-methionine + H(+) = S-adenosyl 3-(methylsulfanyl)propylamine + CO2 [RHEA:15981]
